Pentose phosphate pathway in Pseudideonella sakaiensis

Class: Carbohydrate degradation. Proteins placed by automatic annotation (unreviewed entries).

Sub-pathway: D-ribose 5-phosphate from D-ribulose 5-phosphate (non-oxidative stage)
Step 1 of 1: ribose-5-phosphate isomerase (EC 5.3.1.6). Genes: rpiA (ISF6_2881, A0A0K8P305)
  aldehydo-D-ribose 5-phosphate = D-ribulose 5-phosphate [RHEA:14657]

Sub-pathway: D-glyceraldehyde 3-phosphate and beta-D-fructose 6-phosphate from D-ribose 5-phosphate and D-xylulose 5-phosphate (non-oxidative stage)
Step 2 of 3: transaldolase (EC 2.2.1.2). Genes: tal (ISF6_0309, A0A0K8NWR6)
  D-sedoheptulose 7-phosphate + D-glyceraldehyde 3-phosphate = D-erythrose 4-phosphate + beta-D-fructose 6-phosphate [RHEA:17053]

Sub-pathway: D-ribulose 5-phosphate from D-glucose 6-phosphate (oxidative stage)
Step 1 of 3: glucose-6-phosphate dehydrogenase (NADP(+)) (EC 1.1.1.49); glucose-6-phosphate dehydrogenase [NAD(P)(+)] (EC 1.1.1.363). Genes: zwf (ISF6_0308, A0A0K8NY15), zwf (ISF6_3292, A0A0K8P473)
  D-glucose 6-phosphate + NADP(+) = 6-phospho-D-glucono-1,5-lactone + NADPH + H(+) [RHEA:15841]
